Photosynthesis > photophosphorylation > linear electron flow > ferredoxin electron carrier activities > non-NADP-reduction-targeted ferredoxin (FdC)
Elaeis guineensis, MapMan bin assignment (PLAZA 5.0)

Identifier: 1.1.5.1.2
Parent bin: Photosynthesis > photophosphorylation > linear electron flow > ferredoxin electron carrier activities

Genes assigned to this bin (3):
- p5.00_sc00060_p0134
- p5.00_sc00547_p0003
- p5.00_sc01160_p0003
